# Cell cycle organisation > mitosis and meiosis > meiotic recombination > meiotic double strand break processing > MRE11-RAD50-NBS1 (MRN) complex > component NBS1

Organism: Daucus carota
Source: MapMan bin assignment (PLAZA 5.0)

Genes assigned to this bin (1):
- DCAR_014134

Identifier: 13.3.5.3.1.3
Parent bin: Cell cycle organisation > mitosis and meiosis > meiotic recombination > meiotic double strand break processing > MRE11-RAD50-NBS1 (MRN) complex
